A KEGG organism pathway
Organism: Helicobacter heilmannii (Prokaryotes > Bacteria > Campylobacterota > Helicobacter)
Projected from a reference pathway through KEGG orthologs, so not all of it need apply to this organism.

Reactions
Formamide => Ammonia. Formamide + H2O <=> Formate + Ammonia (R00524, EC 3.5.1.49). Catalysed by formamidase: BN341_3210.
L-Asparagine => L-Aspartate. L-Asparagine + H2O <=> L-Aspartate + Ammonia (R00485, EC 3.5.1.1). Catalysed by L-asparaginase: BN341_4780, BN341_970.
3-Cyano-L-alanine => gamma-Glutamyl-beta-cyanoalanine. 3-Cyano-L-alanine + L-Glutamate <=> gamma-Glutamyl-beta-cyanoalanine + H2O (R03970, EC 2.3.2.2). Catalysed by gamma-glutamyltranspeptidase / glutathione hydrolase: BN341_4310.
3-Aminopropiononitrile => gamma-Glutamyl-beta-aminopropiononitrile. 3-Aminopropiononitrile + L-Glutamate <=> gamma-Glutamyl-beta-aminopropiononitrile + H2O (R03971, EC 2.3.2.2). Catalysed by gamma-glutamyltranspeptidase / glutathione hydrolase: BN341_4310.

Name of this pathway: Cyanoamino acid metabolism - Helicobacter heilmannii
KEGG pathway hhm00460
Class: Metabolism > Metabolism of other amino acids
